A KEGG organism pathway
Organism: Flavobacterium arcticum (Prokaryotes > Bacteria > Bacteroidota > Flavobacterium)
Projected from a reference pathway through KEGG orthologs, so not all of it need apply to this organism.

[Reactions]
Homogentisate => 4-Maleylacetoacetate. Homogentisate + Oxygen <=> 4-Maleylacetoacetate (R02519, EC 1.13.11.5). Catalysed by homogentisate 1,2-dioxygenase: DVK85_06845.
4-Fumarylacetoacetate => Fumarate + Acetoacetate. Acetoacetate + Fumarate <=> 4-Fumarylacetoacetate + H2O (R01364, EC 3.7.1.2). Catalysed by fumarylacetoacetase: fahA (DVK85_08960).
Phenylacetonitrile => Phenylacetic acid. Phenylacetonitrile + 2 H2O <=> Phenylacetic acid + Ammonia (R07855, EC 3.5.5.1). Catalysed by nitrilase: DVK85_10690.

The pathway described above: Styrene degradation - Flavobacterium arcticum
KEGG pathway fat00643
Class: Metabolism > Xenobiotics biodegradation and metabolism
